# Folate biosynthesis - Alteromonas macleodii English Channel 673
KEGG pathway amg00790
Organism: Alteromonas macleodii English Channel 673 (Prokaryotes > Bacteria > other Gammaproteobacteria > Alteromonas)
Projected from a reference pathway through KEGG orthologs, so not all of it need apply to this organism.
Class: Metabolism > Metabolism of cofactors and vitamins

[Tetrahydrofolate biosynthesis, GTP => THF (module M00126, complete in this genome)]
Step 1: GTP => Formamidopyrimidine nucleoside triphosphate. GTP + H2O <=> Formamidopyrimidine nucleoside triphosphate (R00428, EC 3.5.4.16). Catalysed by GTP cyclohydrolase IA: folE (AMEC673_17785); GTP cyclohydrolase IB: AMEC673_18325.
Step 2: Formamidopyrimidine nucleoside triphosphate => 2,5-Diaminopyrimidine nucleoside triphosphate. Formamidopyrimidine nucleoside triphosphate + H2O <=> 2,5-Diaminopyrimidine nucleoside triphosphate + Formate (R05046, EC 3.5.4.16). Catalysed by GTP cyclohydrolase IA: folE; GTP cyclohydrolase IB: AMEC673_18325.
Step 3: 2,5-Diaminopyrimidine nucleoside triphosphate <=> 2,5-Diamino-6-(5'-triphosphoryl-3',4'-trihydroxy-2'-oxopentyl)-amino-4-oxopyrimidine (R05048, EC 3.5.4.16). Catalysed by GTP cyclohydrolase IA: folE; GTP cyclohydrolase IB: AMEC673_18325.
Step 4: 2,5-Diamino-6-(5'-triphosphoryl-3',4'-trihydroxy-2'-oxopentyl)-amino-4-oxopyrimidine => 7,8-Dihydroneopterin 3'-triphosphate. 7,8-Dihydroneopterin 3'-triphosphate + H2O <=> 2,5-Diamino-6-(5'-triphosphoryl-3',4'-trihydroxy-2'-oxopentyl)-amino-4-oxopyrimidine (R04639, EC 3.5.4.16). Catalysed by GTP cyclohydrolase IA: folE; GTP cyclohydrolase IB: AMEC673_18325.
Step 5: 7,8-Dihydroneopterin 3'-triphosphate => Dihydroneopterin phosphate. 7,8-Dihydroneopterin 3'-triphosphate + H2O <=> Dihydroneopterin phosphate + Diphosphate (R04638, EC 3.6.1.67). Catalysed by dihydroneopterin triphosphate diphosphatase: AMEC673_06110.
Step 6: Dihydroneopterin phosphate => 7,8-Dihydroneopterin. Reaction R04621. No gene is listed for this step.
  Alternative to steps 5-6: 7,8-Dihydroneopterin 3'-triphosphate => 7,8-Dihydroneopterin. 7,8-Dihydroneopterin 3'-triphosphate + 3 H2O <=> 7,8-Dihydroneopterin + 3 Orthophosphate (R04620, EC 3.1.3.1). Catalysed by alkaline phosphatase: AMEC673_13345; alkaline phosphatase D: AMEC673_17010.
Step 7: 7,8-Dihydroneopterin => 6-(Hydroxymethyl)-7,8-dihydropterin. 7,8-Dihydroneopterin <=> Glycolaldehyde + 6-(Hydroxymethyl)-7,8-dihydropterin (R03504, EC 4.1.2.25). Catalysed by 7,8-dihydroneopterin aldolase/epimerase/oxygenase: AMEC673_03190.
Step 8: 6-(Hydroxymethyl)-7,8-dihydropterin => 6-Hydroxymethyl-7,8-dihydropterin diphosphate. ATP + 6-(Hydroxymethyl)-7,8-dihydropterin <=> AMP + 6-Hydroxymethyl-7,8-dihydropterin diphosphate (R03503, EC 2.7.6.3). Catalysed by 2-amino-4-hydroxy-6-hydroxymethyldihydropteridine diphosphokinase: AMEC673_03195, AMEC673_17465.
Step 9: From the product of step 7: 6-(Hydroxymethyl)-7,8-dihydropterin => Dihydropteroate. 6-(Hydroxymethyl)-7,8-dihydropterin + 4-Aminobenzoate <=> Dihydropteroate + H2O (R03066, EC 2.5.1.15). Catalysed by dihydropteroate synthase: AMEC673_08760.
Step 10: From the product of step 8: 6-Hydroxymethyl-7,8-dihydropterin diphosphate => Dihydropteroate. 6-Hydroxymethyl-7,8-dihydropterin diphosphate + 4-Aminobenzoate <=> Diphosphate + Dihydropteroate (R03067, EC 2.5.1.15). Catalysed by dihydropteroate synthase: AMEC673_08760.
Step 11: Dihydropteroate => Dihydrofolate. ATP + Dihydropteroate + L-Glutamate <=> ADP + Orthophosphate + Dihydrofolate (R02237, EC 6.3.2.12, 6.3.2.17). Catalysed by dihydrofolate synthase / folylpolyglutamate synthase: AMEC673_11980.
Step 12: Dihydrofolate <=> Tetrahydrofolate. Tetrahydrofolate + NAD+ <=> Dihydrofolate + NADH + H+ (R00936, EC 1.5.1.3). Catalysed by dihydrofolate reductase: AMEC673_02590; dihydromonapterin reductase / dihydrofolate reductase: AMEC673_17790. Alternatively: Tetrahydrofolate + NADP+ <=> Dihydrofolate + NADPH + H+ (R00939, EC 1.5.1.3). Catalysed by dihydrofolate reductase: AMEC673_02590; dihydromonapterin reductase / dihydrofolate reductase: AMEC673_17790.

[PreQ1 biosynthesis, GTP => 7-Aminomethyl-7-deazaguanine (module M00988, partly present)]
Step 1: GTP => Formamidopyrimidine nucleoside triphosphate. Reaction R00428 (folE, AMEC673_18325), as in step 1 of module M00126.
Step 2: Formamidopyrimidine nucleoside triphosphate => 2,5-Diaminopyrimidine nucleoside triphosphate. Reaction R05046 (folE, AMEC673_18325), as in step 2 of module M00126.
Step 3: 2,5-Diaminopyrimidine nucleoside triphosphate => 2,5-Diamino-6-(5'-triphosphoryl-3',4'-trihydroxy-2'-oxopentyl)-amino-4-oxopyrimidine. Reaction R05048 (folE, AMEC673_18325), as in step 3 of module M00126.
Step 4: 2,5-Diamino-6-(5'-triphosphoryl-3',4'-trihydroxy-2'-oxopentyl)-amino-4-oxopyrimidine => 7,8-Dihydroneopterin 3'-triphosphate. Reaction R04639 (folE, AMEC673_18325), as in step 4 of module M00126.
Step 5: 7,8-Dihydroneopterin 3'-triphosphate => 6-Carboxy-5,6,7,8-tetrahydropterin. Reaction R09959. No gene is listed for this step.
Step 6: 6-Carboxy-5,6,7,8-tetrahydropterin => 7-Carboxy-7-carbaguanine. 6-Carboxy-5,6,7,8-tetrahydropterin <=> 7-Carboxy-7-carbaguanine + Ammonia (R10002, EC 4.3.99.3). Catalysed by 7-carboxy-7-deazaguanine synthase: AMEC673_05760.
Step 7: 7-Carboxy-7-carbaguanine => 7-Cyano-7-carbaguanine. 2 ATP + Ammonia + 7-Carboxy-7-carbaguanine <=> 2 AMP + 2 Diphosphate + 7-Cyano-7-carbaguanine (R09978, EC 6.3.4.20). Catalysed by 7-cyano-7-deazaguanine synthase: AMEC673_05755.
Step 8: 7-Cyano-7-carbaguanine => 7-Aminomethyl-7-carbaguanine. 7-Aminomethyl-7-carbaguanine + 2 NADP+ <=> 7-Cyano-7-carbaguanine + 2 NADPH + 2 H+ (R07605, EC 1.7.1.13). Catalysed by 7-cyano-7-deazaguanine reductase: queF (AMEC673_04495).

[Molybdenum cofactor biosynthesis, GTP => molybdenum cofactor (module M00880, partly present)]
Step 1: GTP => (8S)-3',8-Cyclo-7,8-dihydroguanosine 5'-triphosphate. GTP + S-Adenosyl-L-methionine + Reduced acceptor <=> (8S)-3',8-Cyclo-7,8-dihydroguanosine 5'-triphosphate + 5'-Deoxyadenosine + L-Methionine + Acceptor (R09394, EC 4.1.99.22). Catalysed by GTP 3',8-cyclase: moaA (AMEC673_06420).
Step 2: (8S)-3',8-Cyclo-7,8-dihydroguanosine 5'-triphosphate => Precursor Z. (8S)-3',8-Cyclo-7,8-dihydroguanosine 5'-triphosphate + H2O <=> Precursor Z + Diphosphate (R11372, EC 4.6.1.17). Catalysed by cyclic pyranopterin monophosphate synthase: AMEC673_11125.
Step 3: Precursor Z => Molybdopterin. Precursor Z + 2 Thiocarboxy-[sulfur-carrier protein] <=> Molybdopterin + 2 Sulfur-carrier protein (R09395, EC 2.8.1.12). Catalysed by molybdopterin synthase catalytic subunit: AMEC673_11115.
Step 4: Molybdopterin => Adenylated molybdopterin. ATP + Molybdopterin <=> Diphosphate + Adenylated molybdopterin (R09726, EC 2.7.7.75). Catalysed by molybdopterin adenylyltransferase: AMEC673_11130.
Step 5: Adenylated molybdopterin => Molybdoenzyme molybdenum cofactor. Reaction R09735. No gene is listed for this step.

[Further reactions]
  GTP => 2,5-Diamino-6-(5-phospho-D-ribosylamino)pyrimidin-4(3H)-one. GTP + 4 H2O <=> Formate + 2,5-Diamino-6-(5-phospho-D-ribosylamino)pyrimidin-4(3H)-one + 2 Orthophosphate (R00425, EC 3.5.4.25). Catalysed by GTP cyclohydrolase II: AMEC673_00720; 3,4-dihydroxy 2-butanone 4-phosphate synthase / GTP cyclohydrolase II: AMEC673_12735.
  7,8-Dihydroneopterin 3'-triphosphate <=> 7,8-Dihydromonapterin 3'-triphosphate (R11082, EC 5.1.99.7). Catalysed by D-erythro-7,8-dihydroneopterin triphosphate epimerase: folX (AMEC673_06485).
  7,8-Dihydroneopterin => 7,8-Dihydroxanthopterin. 7,8-Dihydroneopterin + Oxygen <=> 7,8-Dihydroxanthopterin + Formate + Glycolaldehyde (R11037, EC 1.13.11.81). Catalysed by 7,8-dihydroneopterin aldolase/epimerase/oxygenase: AMEC673_03190.
  7,8-Dihydroneopterin <=> 7,8-Dihydromonapterin (R11073, EC 5.1.99.8). Catalysed by 7,8-dihydroneopterin aldolase/epimerase/oxygenase: AMEC673_03190.
  7,8-Dihydromonapterin => 5,6,7,8-Tetrahydromonapterin. 5,6,7,8-Tetrahydromonapterin + NADP+ <=> 7,8-Dihydromonapterin + NADPH + H+ (R11019, EC 1.5.1.50). Catalysed by dihydromonapterin reductase / dihydrofolate reductase: AMEC673_17790.
  Dihydrofolate <=> Folate. Dihydrofolate + NAD+ <=> Folate + NADH + H+ (R02235, EC 1.5.1.3). Catalysed by dihydrofolate reductase: AMEC673_02590.
  Folate => Tetrahydrofolate. Tetrahydrofolate + 2 NAD+ <=> Folate + 2 NADH + 2 H+ (R00937, EC 1.5.1.3). Catalysed by dihydrofolate reductase: AMEC673_02590.
  Tetrahydrofolate <=> THF-L-glutamate. ATP + Tetrahydrofolate + L-Glutamate <=> ADP + Orthophosphate + THF-L-glutamate (R00942, EC 6.3.2.17). Catalysed by dihydrofolate synthase / folylpolyglutamate synthase: AMEC673_11980.
  Folate => Tetrahydrofolate. Tetrahydrofolate + 2 NADP+ <=> Folate + 2 NADPH + 2 H+ (R00940, EC 1.5.1.3). Catalysed by dihydrofolate reductase: AMEC673_02590.
  Dihydrofolate <=> Folate. Dihydrofolate + NADP+ <=> Folate + NADPH + H+ (R02236, EC 1.5.1.3). Catalysed by dihydrofolate reductase: AMEC673_02590.
  Tetrahydrobiopterin => 4a-Hydroxytetrahydrobiopterin. L-Phenylalanine + Tetrahydrobiopterin + Oxygen <=> L-Tyrosine + 4a-Hydroxytetrahydrobiopterin (R07211, EC 1.14.16.1). Catalysed by phenylalanine-4-hydroxylase: phhA (AMEC673_05220).
  4a-Hydroxytetrahydrobiopterin => Dihydrobiopterin. 4a-Hydroxytetrahydrobiopterin <=> Dihydrobiopterin + H2O (R04734, EC 4.2.1.96). Catalysed by 4a-hydroxytetrahydrobiopterin dehydratase: AMEC673_08190.
  7,8-Dihydrobiopterin => Tetrahydrobiopterin. Tetrahydrobiopterin + NADP+ <=> 7,8-Dihydrobiopterin + NADPH + H+ (R11765, EC 1.5.1.3, 1.5.1.33). Catalysed by dihydrofolate reductase: AMEC673_02590; pteridine reductase: AMEC673_07350.
  Molybdoenzyme molybdenum cofactor => Guanylyl molybdenum cofactor. Molybdoenzyme molybdenum cofactor + GTP <=> Guanylyl molybdenum cofactor + Diphosphate (R11581, EC 2.7.7.77). Catalysed by molybdenum cofactor guanylyltransferase: AMEC673_07895.
  Molybdoenzyme molybdenum cofactor => Cytidylyl molybdenum cofactor. Molybdoenzyme molybdenum cofactor + CTP <=> Cytidylyl molybdenum cofactor + Diphosphate (R11582, EC 2.7.7.76). Catalysed by molybdenum cofactor cytidylyltransferase: AMEC673_10645.
  Chorismate => 4-Amino-4-deoxychorismate. Chorismate + L-Glutamine <=> 4-Amino-4-deoxychorismate + L-Glutamate (R01716, EC 2.6.1.85). Catalysed by para-aminobenzoate synthetase component II: AMEC673_01725; para-aminobenzoate synthetase component I: AMEC673_09755.
  4-Amino-4-deoxychorismate => 4-Aminobenzoate. 4-Amino-4-deoxychorismate <=> 4-Aminobenzoate + Pyruvate (R05553, EC 4.1.3.38). Catalysed by 4-amino-4-deoxychorismate lyase: AMEC673_08015.
  Biopterin => Tetrahydrobiopterin. Tetrahydrobiopterin + 2 NADP+ <=> Biopterin + 2 NADPH + 2 H+ (R01812, EC 1.5.1.33). Catalysed by pteridine reductase: AMEC673_07350.
  Biopterin => 7,8-Dihydrobiopterin. 7,8-Dihydrobiopterin + NADP+ <=> Biopterin + NADPH + H+ (R12644, EC 1.5.1.33). Catalysed by pteridine reductase: AMEC673_07350.
  THF-polyglutamate <=> THF-polyglutamate. ATP + THF-polyglutamate(n) + L-Glutamate <=> ADP + Orthophosphate + THF-polyglutamate(n+1) (R04241, EC 6.3.2.17). Catalysed by dihydrofolate synthase / folylpolyglutamate synthase: AMEC673_11980.

[Compounds on the reference map, across all species]
GTP; Tetrahydrofolate; 5-Phospho-alpha-D-ribose 1-diphosphate; 4-Hydroxybenzoate; Chorismate; Glycolaldehyde; Dihydrobiopterin; Tetrahydrobiopterin; Dihydrofolate; Folate; 4-Aminobenzoate; Sepiapterin; Dihydropteroate; 5,6,7,8-Tetrahydromethanopterin; 6-(Hydroxymethyl)-7,8-dihydropterin; 2,5-Diamino-6-(5-phospho-D-ribosylamino)pyrimidin-4(3H)-one; Pyrimidodiazepine; 7,8-Dihydrobiopterin; THF-polyglutamate; 6-Pyruvoyltetrahydropterin; 6-Lactoyl-5,6,7,8-tetrahydropterin; 6-Hydroxymethyl-7,8-dihydropterin diphosphate; 7,8-Dihydroneopterin; 7,8-Dihydroneopterin 3'-triphosphate; Formamidopyrimidine nucleoside triphosphate; 2,5-Diaminopyrimidine nucleoside triphosphate; Molybdopterin; Dihydroneopterin phosphate; Neopterin; 7,8-Dihydromethanopterin; 2,5-Diamino-6-(5'-triphosphoryl-3',4'-trihydroxy-2'-oxopentyl)-amino-4-oxopyrimidine; Biopterin; THF-L-glutamate; 4-Amino-4-deoxychorismate; 4a-Hydroxytetrahydrobiopterin; 7-Cyano-7-carbaguanine; 7-Aminomethyl-7-carbaguanine; Molybdoenzyme molybdenum cofactor; Precursor Z; Tetrahydrosarcinapterin; Adenylated molybdopterin; Guanylyl molybdenum cofactor; 6-Carboxy-5,6,7,8-tetrahydropterin; 7-Carboxy-7-carbaguanine; L-threo-Tetrahydrobiopterin; 4-(beta-D-Ribofuranosyl)aniline 5'-phosphate; N-[(7,8-Dihydropterin-6-yl)methyl]-4-(beta-D-ribofuranosyl)aniline 5'-phosphate; 7,8-Dihydroneopterin 2'-phosphate; 7,8-Dihydroneopterin 2',3'-cyclic phosphate; 5,6,7,8-Tetrahydromonapterin; 7,8-Dihydromonapterin; 7,8-Dihydroxanthopterin; 7,8-Dihydromonapterin 3'-triphosphate; 4-(beta-D-Ribofuranosyl)phenol 5'-phosphate; (8S)-3',8-Cyclo-7,8-dihydroguanosine 5'-triphosphate; Cytidylyl molybdenum cofactor; Thio-molybdenum cofactor; 6-(1'-Hydroxy-2'-oxopropyl)-tetrahydropterin

[Modules complete in this genome]
  Tetrahydrofolate biosynthesis, GTP => THF (M00126)

[Related pathways]
  Purine metabolism; Benzoate degradation; Phenylalanine, tyrosine and tryptophan biosynthesis; One carbon pool by folate; Methane metabolism
